Organism: Brassica oleracea
Source: MapMan bin assignment (PLAZA 5.0)

M24-class methionyl (6):
BolC3t20216H BolC4t22240H BolC8t52204H BolC1t00196H BolC8t49227H BolC4t22239H

M24-class methionyl (5):
BolC3t15293H BolC4t24842H BolC6t37813H BolC6t37861H BolC8t51103H

M17-class leucyl (4):
BolC1t04754H, BolC4t26926H, BolC8t51518H, BolC1t00792H

M18-class aspartyl (2):
BolC3t15675H BolC9t59958H

M1-class neutral/aromatic-hydroxyl amino acid (6):
BolC4t24494H, BolC3t20977H, BolC1t00539H, BolC6t35397H, BolC9t59201H, BolC2t06563H

M20-class IAA-amino acid hydrolase (7):
BolC5t35056H BolC9t57301H BolC6t36491H BolC6t35196H BolC3t13991H BolC9t57675H BolC6t35798H

MapMan bin: Protein homeostasis > proteolysis > metallopeptidase activities > aminopeptidase activities
Identifier: 19.4.5.6
Parent bin: Protein homeostasis > proteolysis > metallopeptidase activities
Child terms with annotated genes: Protein homeostasis > proteolysis > metallopeptidase activities > aminopeptidase activities > M24-class methionyl aminopeptidase (MAP1) (6); Protein homeostasis > proteolysis > metallopeptidase activities > aminopeptidase activities > M24-class methionyl aminopeptidase (MAP2) (5); Protein homeostasis > proteolysis > metallopeptidase activities > aminopeptidase activities > M17-class leucyl aminopeptidase (LAP) (4); Protein homeostasis > proteolysis > metallopeptidase activities > aminopeptidase activities > M18-class aspartyl aminopeptidase (DAP) (2); Protein homeostasis > proteolysis > metallopeptidase activities > aminopeptidase activities > M1-class neutral/aromatic-hydroxyl amino acid aminopeptidase (6); Protein homeostasis > proteolysis > metallopeptidase activities > aminopeptidase activities > M20-class IAA-amino acid hydrolase (7)
